Organism: Avicennia marina
Source: MapMan bin assignment (PLAZA 5.0)

Genes assigned to this bin (4):
MSTRG.10352, MSTRG.15816, MSTRG.19233, MSTRG.5811

MapMan bin: Cellular respiration > glycolysis > cytosolic glycolysis > fructose-bisphosphate aldolase (FBA)
Identifier: 2.1.1.2
Parent bin: Cellular respiration > glycolysis > cytosolic glycolysis
